Methane metabolism - Streptomyces coelicolor
KEGG pathway sco00680
Organism: Streptomyces coelicolor (Prokaryotes > Bacteria > Actinomycetota > Streptomyces)
Projected from a reference pathway through KEGG orthologs, so not all of it need apply to this organism.
Class: Metabolism > Energy metabolism

Serine biosynthesis, glycerate-3P => serine (module M00020, complete in this genome)
1. 3-Phospho-D-glycerate => 3-Phosphonooxypyruvate. 3-Phospho-D-glycerate + NAD+ <=> 3-Phosphonooxypyruvate + NADH + H+ (R01513, EC 1.1.1.95). Catalysed by D-3-phosphoglycerate dehydrogenase / 2-oxoglutarate reductase: SCE65.14c (SCO3478), serA (SCO5515).
2. 3-Phosphonooxypyruvate => O-Phospho-L-serine. O-Phospho-L-serine + 2-Oxoglutarate <=> 3-Phosphonooxypyruvate + L-Glutamate (R04173, EC 2.6.1.52). Catalysed by phosphoserine aminotransferase: SCD19.21c (SCO4366).
3. O-Phospho-L-serine => L-Serine. O-Phospho-L-serine + H2O <=> L-Serine + Orthophosphate (R00582, EC 3.1.3.3). Catalysed by phosphoserine phosphatase: SCI28.02 (SCO1808).

F420 biosynthesis, archaea (module M00378, partly present)
1. 5-Amino-6-(1-D-ribitylamino)uracil => 5-Amino-5-(4-hydroxybenzyl)-6-(D-ribitylimino)-5,6-dihydrouracil. 5-Amino-6-(1-D-ribitylamino)uracil + L-Tyrosine + S-Adenosyl-L-methionine <=> 5-Amino-5-(4-hydroxybenzyl)-6-(D-ribitylimino)-5,6-dihydrouracil + Iminoglycine + L-Methionine + 5'-Deoxyadenosine (R12161, EC 2.5.1.147). Catalysed by FO synthase: SCD6.07 (SCO4429).
2. 5-Amino-5-(4-hydroxybenzyl)-6-(D-ribitylimino)-5,6-dihydrouracil => 7,8-Didemethyl-8-hydroxy-5-deazariboflavin. 5-Amino-5-(4-hydroxybenzyl)-6-(D-ribitylimino)-5,6-dihydrouracil + S-Adenosyl-L-methionine <=> 7,8-Didemethyl-8-hydroxy-5-deazariboflavin + Ammonia + L-Methionine + 5'-Deoxyadenosine (R12162, EC 4.3.1.32). Catalysed by FO synthase: SCD6.07.
3. New starting compound: (2S)-2-Phospholactate => (2S)-Lactyl-2-diphospho-5'-guanosine. (2S)-2-Phospholactate + GTP <=> (2S)-Lactyl-2-diphospho-5'-guanosine + Diphosphate (R09397, EC 2.7.7.68). Catalysed by 2-phospho-L-lactate/phosphoenolpyruvate guanylyltransferase: SC7A1.01c (SCO5557a).
4. (2S)-Lactyl-2-diphospho-5'-guanosine + 7,8-Didemethyl-8-hydroxy-5-deazariboflavin => Coenzyme F420-0. 7,8-Didemethyl-8-hydroxy-5-deazariboflavin + (2S)-Lactyl-2-diphospho-5'-guanosine <=> Coenzyme F420-0 + GMP (R09398, EC 2.7.8.28). Catalysed by LPPG:FO 2-phospho-L-lactate transferase: SCE34.17 (SCO3036).
5. Coenzyme F420-0 => Coenzyme F420-1. Coenzyme F420-0 + GTP + L-Glutamate <=> Coenzyme F420-1 + GDP + Orthophosphate (R09399, EC 6.3.2.31). Catalysed by dehydro coenzyme F420 reductase / coenzyme F420-0:L-glutamate ligase / coenzyme F420-1:gamma-L-glutamate ligase: SCE34.18 (SCO3037).
6. Coenzyme F420-1 => Coenzyme F420. Coenzyme F420-1 + GTP + L-Glutamate <=> Coenzyme F420 + GDP + Orthophosphate (R09400, EC 6.3.2.34). Catalysed by dehydro coenzyme F420 reductase / coenzyme F420-0:L-glutamate ligase / coenzyme F420-1:gamma-L-glutamate ligase: SCE34.18.

Formaldehyde assimilation, ribulose monophosphate pathway (module M00345, partly present)
1. D-Ribulose 5-phosphate + Formaldehyde => D-arabino-Hex-3-ulose 6-phosphate. Reaction R05338. No gene is listed for this step.
2. D-arabino-Hex-3-ulose 6-phosphate => D-Fructose 6-phosphate. Reaction R05339. No gene is listed for this step.
3. D-Fructose 6-phosphate => D-Fructose 1,6-bisphosphate. ATP + D-Fructose 6-phosphate <=> ADP + D-Fructose 1,6-bisphosphate (R00756, EC 2.7.1.11). Catalysed by ATP-dependent phosphofructokinase / diphosphate-dependent phosphofructokinase: pfkA3 (SCO1214), SC6E10.13c (SCO2119), SC6A11.02 (SCO5426).
4. D-Fructose 1,6-bisphosphate <=> D-Glyceraldehyde 3-phosphate. D-Fructose 1,6-bisphosphate <=> Glycerone phosphate + D-Glyceraldehyde 3-phosphate (R01068, EC 4.1.2.13). Catalysed by fructose-bisphosphate aldolase, class II: SCH10.27c (SCO3649), agaY (SCO5852).

Further reactions
- Glycine => L-Serine. 5,10-Methylenetetrahydrofolate + Glycine + H2O <=> Tetrahydrofolate + L-Serine (R00945, EC 2.1.2.1). Catalysed by glycine hydroxymethyltransferase: SC5G8.05 (SCO4837), glyA3 (SCO5364), glyA2 (SCO5470).
- 2-Phospho-D-glycerate <=> Phosphoenolpyruvate. 2-Phospho-D-glycerate <=> Phosphoenolpyruvate + H2O (R00658, EC 4.2.1.11). Catalysed by enolase 1/2/3: SCE41.05c (SCO3096), SC10F4.11c (SCO7638).
- Phosphoenolpyruvate => Oxaloacetate. Orthophosphate + Oxaloacetate <=> H2O + Phosphoenolpyruvate + CO2 (R00345, EC 4.1.1.31). Catalysed by phosphoenolpyruvate carboxylase: SCE66.06c (SCO3127).
- Oxaloacetate => (S)-Malate. (S)-Malate + NAD+ <=> Oxaloacetate + NADH + H+ (R00342, EC 1.1.1.37). Catalysed by malate dehydrogenase: SC2A6.12 (SCO4827).
- Acetate <=> Acetyl phosphate. ATP + Acetate <=> ADP + Acetyl phosphate (R00315, EC 2.7.2.1). Catalysed by acetate kinase: SC8F4.28c (SCO5424).
- Acetyl phosphate <=> Acetyl-CoA. Acetyl-CoA + Orthophosphate <=> CoA + Acetyl phosphate (R00230, EC 2.3.1.8). Catalysed by phosphate acetyltransferase: SC8F4.29c (SCO5425).
- Acetate <=> Acetyl-CoA. ATP + Acetate + CoA <=> AMP + Diphosphate + Acetyl-CoA (R00235, EC 6.2.1.1). Catalysed by acetyl-CoA synthetase: SCH5.26 (SCO3563), SC2G5.16 (SCO6195).
- D-Glyceraldehyde 3-phosphate => (5-Formylfuran-3-yl)methyl phosphate. (5-Formylfuran-3-yl)methyl phosphate + Orthophosphate + 2 H2O <=> 2 D-Glyceraldehyde 3-phosphate (R10935, EC 4.2.3.153). Catalysed by (5-formylfuran-3-yl)methyl phosphate synthase: SC9B5.07 (SCO6440).
- (2R)-O-Phospho-3-sulfolactate => (2R)-3-Sulfolactate. (2R)-O-Phospho-3-sulfolactate + H2O <=> (2R)-3-Sulfolactate + Orthophosphate (R05789, EC 3.1.3.71). Catalysed by 2-phosphosulfolactate phosphatase: SC2H2.09 (SCO7611).
- (2R)-3-Sulfolactate => 3-Sulfopyruvate. (2R)-3-Sulfolactate + NAD+ <=> 3-Sulfopyruvate + NADH + H+ (R07136, EC 1.1.1.37). Catalysed by malate dehydrogenase: SC2A6.12.
- D-Fructose 1,6-bisphosphate => D-Fructose 6-phosphate. D-Fructose 1,6-bisphosphate + H2O <=> D-Fructose 6-phosphate + Orthophosphate (R00762, EC 3.1.3.11). Catalysed by fructose-1,6-bisphosphatase II: SCK7.20c (SCO5047).
- L-Serine => 5,10-Methylenetetrahydromethanopterin. L-Serine + 5,6,7,8-Tetrahydromethanopterin <=> 5,10-Methylenetetrahydromethanopterin + Glycine + H2O (R09099, EC 2.1.2.1). Catalysed by glycine hydroxymethyltransferase: SC5G8.05, glyA3, glyA2.
- 2-Phospho-D-glycerate <=> 3-Phospho-D-glycerate (R01518, EC 5.4.2.11, 5.4.2.12). Catalysed by 2,3-bisphosphoglycerate-dependent phosphoglycerate mutase: pgm (SCO4209); 2,3-bisphosphoglycerate-independent phosphoglycerate mutase: SC1A2.27c. (SCO6818).
- Phosphoenolpyruvate => Enolpyruvoyl-2-diphospho-5'-guanosine. Phosphoenolpyruvate + GTP <=> Enolpyruvoyl-2-diphospho-5'-guanosine + Diphosphate (R12646, EC 2.7.7.105). Catalysed by 2-phospho-L-lactate/phosphoenolpyruvate guanylyltransferase: SC7A1.01c.
- Enolpyruvoyl-2-diphospho-5'-guanosine + 7,8-Didemethyl-8-hydroxy-5-deazariboflavin => Dehydro coenzyme F420-0. Enolpyruvoyl-2-diphospho-5'-guanosine + 7,8-Didemethyl-8-hydroxy-5-deazariboflavin <=> GMP + Dehydro coenzyme F420-0 (R12648, EC 2.7.8.28). Catalysed by LPPG:FO 2-phospho-L-lactate transferase: SCE34.17.
- Dehydro coenzyme F420-0 => Coenzyme F420-0. Coenzyme F420-0 + FMN <=> Dehydro coenzyme F420-0 + Reduced FMN (R12720, EC 1.3.8.17). Catalysed by dehydro coenzyme F420 reductase / coenzyme F420-0:L-glutamate ligase / coenzyme F420-1:gamma-L-glutamate ligase: SCE34.18.
- Formaldehyde => Formate. Formaldehyde + NAD+ + H2O <=> Formate + NADH + H+ (R00604, EC 1.2.1.46). Catalysed by glutathione-independent formaldehyde dehydrogenase: 2SCD60.21c (SCO4055).
- S-(Hydroxymethyl)glutathione => S-Formylglutathione. S-(Hydroxymethyl)glutathione + NAD+ <=> S-Formylglutathione + NADH + H+ (R06983, EC 1.1.1.284). Catalysed by S-(hydroxymethyl)glutathione dehydrogenase / alcohol dehydrogenase: SCI30A.26c (SCO1705).

Modules complete in this genome
- Serine biosynthesis, glycerate-3P => serine (M00020)
